Pantothenate and CoA biosynthesis in Roseburia lenta
Subsystem of 2763061.3 (emmamglass/ProbioticsAndWomensHealth), a genome-scale metabolic model of Roseburia lenta. It holds 13 reactions and 14 genes.
The model file names no subsystems; reactions are grouped by the subsystem or pathway that their identifiers have in BiGG, VMH, KEGG or MetaCyc, so a group may be only a fragment of its pathway.
Identifiers like pxv:FXF36_13130 are KEGG genes, often of other species, which seem to stand in for this genome's matching genes.

- apo-ACP + CoA <-> ACP + Adenosine 3-5-bisphosphate in the cytosol. CoA:apo-[acyl-carrier-protein] pantetheinephosphotransferase (EC 2.7.8.-, 2.7.8.7), encoded by pxv:FXF36_13130.
- 2 Pyruvate + H+ -> CO2 + ALCTT in the cytosol. Acetolactate Synthase (EC 2.2.1.6), encoded by rix:RO1_05290 or rho:RHOM_08065 or rho:RHOM_04460 or rix:RO1_17170.
- ALCTT + NADPH + H+ <-> 2,3-Dihydroxy-isovalerate + NADP in the cytosol. 2,3-Dihydroxy-3-Methylbutanoate:Nadp+ Oxidoreductase (Isomerizing) (EC 1.1.1.86), encoded by coo:CCU_26950.
- 2,3-Dihydroxy-isovalerate -> H2O + 3-Methyl-2-oxobutanoate in the cytosol. 2,3-Dihydroxy-3-methylbutanoate hydro-lyase (EC 4.2.1.9), encoded by rix:RO1_05280.
- H2O + 3-Methyl-2-oxobutanoate + 5-10-Methylenetetrahydrofolate <-> 2-Dehydropantoate + Tetrahydrofolate in the cytosol. 3-CH3-2-OXOBUTANOATE-OH-CH3-XFER-RXN (EC 2.1.2.11), encoded by ere:EUBREC_2501.
- NADP + Pantoate <-> NADPH + H+ + 2-Dehydropantoate in the cytosol. (R)-Pantoate:NADP+ 2-oxidoreductase (EC 1.1.1.169), encoded by sdz:Asd1617_00381.
- Pantetheine + ATP <-> Phosphopantetheine + ADP + H+ in the cytosol. ATP:pantothenate 4'-phosphotransferase (EC 2.7.1.33, 2.7.1.34), encoded by bfi:CIY_28770.
- Phosphopantetheine + ATP -> Dephospho-CoA + PPi in the cytosol. Pantetheine-Phosphate Adenylyltransferase (EC 2.7.7.3), encoded by pxv:FXF36_12515.
- ATP + Dephospho-CoA -> ADP + CoA + H+ in the cytosol. Dephospho-Coa Kinase (EC 2.7.1.24), encoded by cls:CXIVA_20550.
- ATP + PAN <-> ADP + H+ + 4-phosphopantothenate in the cytosol. ATP:pantothenate 4'-phosphotransferase (EC 2.7.1.33), encoded by bfi:CIY_28770.
- 4-phosphopantothenate + CTP + L-Cysteine -> PPi + CMP + 2 H+ + (R)-4'-Phosphopantothenoyl-L-cysteine in the cytosol. (R)-4'-Phosphopantothenate:L-Cysteine Ligase (EC 6.3.2.5), encoded by bfi:CIY_06350 or afg:AFULGI_00018950.
- (R)-4'-Phosphopantothenoyl-L-cysteine + H+ -> CO2 + Phosphopantetheine in the cytosol. N-[(R)-4'-Phosphopantothenoyl]-L-cysteine carboxy-lyase (EC 4.1.1.36), encoded by bfi:CIY_06350 or afg:AFULGI_00018950.
- N-Pantothenoylcysteine + ATP <-> ADP + H+ + (R)-4'-Phosphopantothenoyl-L-cysteine in the cytosol. ATP:pantothenate 4'-phosphotransferase (EC 2.7.1.33), encoded by bfi:CIY_28770.